MapMan bin: Vesicle trafficking > endocytic trafficking > Retromer-mediated protein recycling
Species: Trochodendron aralioides
Database: MapMan bin assignment (PLAZA 5.0)
Identifier: 22.4.2
Parent bin: Vesicle trafficking > endocytic trafficking
Child terms with annotated genes: Vesicle trafficking > endocytic trafficking > Retromer-mediated protein recycling > Retromer complex (10); Vesicle trafficking > endocytic trafficking > Retromer-mediated protein recycling > regulatory factor (SNX1) (2); Vesicle trafficking > endocytic trafficking > Retromer-mediated protein recycling > regulatory factor (SNX2) (4); Vesicle trafficking > endocytic trafficking > Retromer-mediated protein recycling > BLOC-1 regulatory complex (4)

Vesicle trafficking > endocytic trafficking > Retromer-mediated protein recycling > Retromer complex (10):
TAR636G1299, TAR622G1107, TAR375G0151, TAR729G0007, TAR374G1522, TAR629G0573, TAR374G0153, TAR381G1329, TAR623G1652, TAR625G0873

Vesicle trafficking > endocytic trafficking > Retromer-mediated protein recycling > regulatory factor (SNX1) (2):
- TAR623G1340
- TAR633G0805

Vesicle trafficking > endocytic trafficking > Retromer-mediated protein recycling > regulatory factor (SNX2) (4):
TAR369G0005 TAR623G0752 TAR633G1702 TAR636G3609

Vesicle trafficking > endocytic trafficking > Retromer-mediated protein recycling > BLOC-1 regulatory complex (4):
TAR287G0002, TAR371G0310, TAR623G0666, TAR629G2245
